miR-122-5p (seed GGAGUGU)
Monodelphis domestica, TargetScanHuman 8.0

Members: mdo-miR-122-5p UGGAGUGUGACAAUGGUGUUUGUGU

Method: default predictions from seed matches in 3' UTRs; a lower score predicts stronger repression; sites lie in this species' sequence aligned to the human 3' UTR, and genes are matched by the human symbol

Cumulative weighted context++ score -0.4 or lower (6):
CTDNEP1, ESR1, NPAS3, NPEPPS, P4HA1, SATB1

Score from -0.4 to -0.2 (19):
ADAM10, ADSS2, ARFGEF1, C20orf112, CEP44, CEPT1, CPEB1, CTNND2, FOXP2, GRHL2, IHH, KIF2A, MAPK1, NT5C3A, OAZ1, SLC25A51, SPRY2, SUCLA2, ZNF827

Score weaker than -0.2, or not scored (47):
LRRC14 IL1RAPL1 RIMS1 CREB1 LOC100018209 CADM2 BHLHE41 ALDOA GALNT1 SORCS1 DICER1 NFAT5 ATF7IP RBM47 DLAT G6PC1 BACH2 PLAG1 NSD3 FOXP1 LMNB2 HNRNPU POMT2 LAMC1 AC137932.1
MRRF BRPF1 CSNK1G1 DPP8 FGF1 LARP4B TMEM120B CCDC97 RP11-73M18.2 BEST1 ATP1B1 DR1 PDE7A DLG2 USP53 MBNL1 SOX6 PCDH7 G3BP2 GFRA1 ACP1 CDC42BPB
